Organism: Triticum urartu
Source: WheataCyc enzyme list, placed on PMN pathways by enzyme name (computationally predicted pathway/genome database)

Reactions in order:
1. UDP + a reduced thioredoxin => dUDP + an oxidized thioredoxin + H2O (EC 1.17.4.1)
   enzyme: ribonucleoside-diphosphate reductase, encoded by TuG1812G0700002290.01, TuG1812G0700004243.01, TuG1812G0700004766.01, TuG1812G0300002726.01, TuG1812G0700001367.01
2. ATP + dUDP => ADP + dUTP (EC 2.7.4.6)
   no enzyme is linked to this step in the database
3. dUTP + H2O => H+ + dUMP + diphosphate (EC 3.6.1.23, 3.6.1.9)
   enzyme: dUTP diphosphatase, encoded by TuG1812G0700002076.01, TuG1812G0100004806.01, TuG1812G0200006284.01, TuG1812G0700004410.01, TuG1812G0600001855.01, TuG1812S0001718200.01, TuG1812G0600002289.01, TuG1812S0003382400.01, TuG1812G0500000213.01, TuG1812G0300005222.01, TuG1812G0300005454.01, TuG1812G0100000795.01, TuG1812G0300003991.01, TuG1812G0700001165.01, TuG1812G0200004452.01
4. a 5,10-methylenetetrahydrofolate + dUMP => dTMP + a 7,8-dihydrofolate (EC 2.1.1.45)
   enzyme: thymidylate synthase, encoded by TuG1812G0200005635.01
5. ATP + dTMP => ADP + dTDP (EC 2.7.4.12, 2.7.4.13, 2.7.4.9)
   enzyme: dTMP kinase, encoded by TuG1812G0200001580.01, TuG1812G0100001322.01
6. ATP + dTDP => ADP + dTTP (EC 2.7.4.6)
   no enzyme is linked to this step in the database
7. H2O + CTP => H+ + phosphate + CDP (EC 3.6.1.15)
   no enzyme is linked to this step in the database
8. CDP + a reduced thioredoxin => dCDP + an oxidized thioredoxin + H2O (EC 1.17.4.1)
   enzyme: ribonucleoside-diphosphate reductase, encoded by TuG1812G0700002290.01, TuG1812G0700004243.01, TuG1812G0700004766.01, TuG1812G0300002726.01, TuG1812G0700001367.01
9. ATP + dCDP => ADP + dCTP (EC 2.7.4.6)
   no enzyme is linked to this step in the database

Genes (23): TuG1812G0700002290.01, TuG1812G0700004243.01, TuG1812G0700004766.01, TuG1812G0300002726.01, TuG1812G0700001367.01, TuG1812G0700002076.01, TuG1812G0100004806.01, TuG1812G0200006284.01, TuG1812G0700004410.01, TuG1812G0600001855.01, TuG1812S0001718200.01, TuG1812G0600002289.01, TuG1812S0003382400.01, TuG1812G0500000213.01, TuG1812G0300005222.01, TuG1812G0300005454.01, TuG1812G0100000795.01, TuG1812G0300003991.01, TuG1812G0700001165.01, TuG1812G0200004452.01, TuG1812G0200005635.01, TuG1812G0200001580.01, TuG1812G0100001322.01

This is the pathway pyrimidine deoxyribonucleotides de novo biosynthesis I

Identifier: PWY-7184
Pathway class: Metabolic Clusters; Pyrimidine Deoxyribonucleotide De Novo Biosynthesis
Part of: superpathway of pyrimidine deoxyribonucleotides de novo biosynthesis; superpathway of pyrimidine deoxyribonucleotides de novo biosynthesis (E. coli)
Evidence in the reference record: experimental

Summary (from the reference record of this pathway):
General Background Pyrimidine and purine nucleoside triphosphates are the activated precursors of DNA and RNA. The pyrimidine deoxyribonucleoside triphosphates dCTP and dTTP are incorporated into DNA while the ribonucleoside triphosphates CTP and UTP are incorporated into RNA. In addition, their diphosphates form activated derivatives of other molecules, such as UDP-α-D-glucose, CMP-3-deoxy-β-D-manno-octulosonate and dTDP-α-D-fucopyranose, for use in biosynthesis of polysaccharides, glycoproteins and phospholipids [PMID 9576794, 12369616, 16024685, 16669783]. In addition to de novo biosynthesis, salvage pathways reutilize exogenous free bases and nucleosides and some of the resulting pyrimidine nucleotides can enter the de novo biosynthesis pathways (see pyrimidine ribonucleosides salvage I, pyrimidine nucleobases salvage I and pyrimidine deoxyribonucleosides salvage). The de novo biosynthetic pathways consume relatively large amounts of high energy phosphate and reducing power, and thus organisms prefer to use salvage pathways when possible. However, the de novo biosynthetic pathways are necessary when exogenous precursors are limiting. In order to conserve resources, the de novo pathways are regulated both by allosteric enzymes and at the gene expression level. These essential, evolutionarily conserved biosynthetic and salvage pathways are found in both prokaryotes and eukaryotes. About This Pathway The pathway shown here illustrates the most common route in which pyrimidine ribonucleotides (CDP and UDP) are converted to their corresponding deoxyribonucleotides, and the DNA-specific thymine deoxyribonucleoside triphosphate dTTP is formed. It is found in archaea, bacteria, fungi, plants and animals. Deoxyribonucleotides are synthesized by reduction of ribonucleotides at the C2' position, which in this pathway is catalyzed by the rate-limiting enzyme EC 1.17.4.1, ribonucleoside-diphosphate reductase. Since this enzyme, which plays a central role in DNA replication and repair, can only perform the reduction of nucleoside-diphosphates, the conversion of the product of de novo biosynthesis, UMP, to a deoxyuridine form requires phosphorylation to UDP followed by reduction to dUDP. Likewise, reduction of the first cytidine-nucleotide that is formed de novo, CTP, to a deoxycytidine form requires dephosphorylation to CDP followed by reduction to dCDP. Formation of the DNA-specific end product dTTP requires reductive methylation of dUMP to dTMP by 5,10-methylenetetrahydropteroyl mono-L-glutamate catalyzed by thymidylate synthase, EC 2.1.1.45 (some organisms have an alternative enzyme, as described in pyrimidine deoxyribonucleotides de novo biosynthesis III). The enzyme only accepts the mono-phosphorylated form dUMP. Thus, the first deoxyuridine nucleotide that is formed, dUDP, needs to be converted to the monophosphate form before it can be reduced/methylated. This is achieved in two steps - phosphorylation to dUTP, followed by the removal of a diphosphate group, resulting in dUMP. Once dTMP is formed, two phosphorylations follow to form dTTP. The first step is catalyzed by the highly specific thymidylate kinase, while the second step is catalyzed by the broad substrate range enzyme nucleoside diphosphate kinase. In organisms that contain the enzyme dCTP deaminase (EC 3.5.4.13"), a second route forms dUMP from dCDP (see pyrimidine deoxyribonucleotides de novo biosynthesis II).
